EMBL GEMs Mesorhizobium ciceri biovar biserrulae WSM1271: Fructose and mannose metabolism
Organism: Mesorhizobium ciceri biovar biserrulae WSM1271
3 reactions and 5 genes.
The model file names no subsystems; reactions are grouped by the subsystem or pathway that their identifiers have in BiGG, VMH, KEGG or MetaCyc, so a group may be only a fragment of its pathway.

1. D Fructose 1 phosphate D glyceraldehyde 3 phosphate lyase, EC 4.1.2.13
   D-Fructose 1-phosphate <=> Dihydroxyacetone phosphate + D-Glyceraldehyde  (cytosol)
   Genes: YP_004143442.1 or YP_004144350.1

2. Mannose 1 phosphate guanylyltransferase, EC 2.7.7.13
   GTP + H+ + D-Mannose 1-phosphate => GDP-D-mannose + Diphosphate  (cytosol)
   Genes: YP_004139682.1 or YP_004144514.1

3. D sorbitol dehydrogenase  D fructose producing, EC 1.1.1.15
   Nicotinamide adenine dinucleotide + D-Sorbitol => D-Fructose + H+ + Nicotinamide adenine dinucleotide - reduced  (cytosol)
   Genes: YP_004139566.1